# Sulfur metabolism - Drosophila erecta
KEGG pathway der00920
Organism: Drosophila erecta (Eukaryotes > Animals > Insects > Diptera)
Derived from the reference map by orthology, which does not show that the pathway is active here.
Class: Metabolism > Energy metabolism

[Reactions]
- Sulfate <=> Adenylyl sulfate. ATP + Sulfate <=> Diphosphate + Adenylyl sulfate (R00529, EC 2.7.7.4). Catalysed by 3'-phosphoadenosine 5'-phosphosulfate synthase: Papss (6545857).
- Adenylyl sulfate => 3'-Phosphoadenylyl sulfate. ATP + Adenylyl sulfate <=> ADP + 3'-Phosphoadenylyl sulfate (R00509, EC 2.7.1.25). Catalysed by 3'-phosphoadenosine 5'-phosphosulfate synthase: Papss.
- 3'-Phosphoadenylyl sulfate => Adenylyl sulfate. 3'-Phosphoadenylyl sulfate + H2O <=> Adenylyl sulfate + Orthophosphate (R00508, EC 3.1.3.7). Catalysed by 3'(2'), 5'-bisphosphate nucleotidase: 6554472; Golgi-resident PAP phosphatase: 6551071.
- Sulfite => Sulfate. Sulfite + Oxygen + H2O <=> Sulfate + Hydrogen peroxide (R00533, EC 1.8.3.1). Catalysed by sulfite oxidase: shop (6550264).
- Hydrogen sulfide => S-Sulfanylglutathione. Hydrogen sulfide + Glutathione + Quinone <=> S-Sulfanylglutathione + Hydroquinone (R11929, EC 1.8.5.8). Catalysed by eukaryotic sulfide quinone oxidoreductase: Sqor (6543723).
- S-Sulfanylglutathione => Sulfite. S-Sulfanylglutathione + Oxygen + H2O <=> Glutathione + Sulfite (R08678, EC 1.13.11.18). Catalysed by sulfur dioxygenase: sprt (6546871), 26526356.
- Methanethiol => Hydrogen sulfide. Methanethiol + Oxygen + H2O <=> Hydrogen sulfide + Formaldehyde + Hydrogen peroxide (R01851, EC 1.8.3.4). Catalysed by methanethiol oxidase: 6553635.
